Organism: Chenopodium quinoa

Inferred computationally, by protein orthology, from the curated rice pathway; names of forms and residue numbers follow that pathway's proteins.

Steps in order:

1. Formation of Okazaki fragments
Processive complex => Processive complex:Okazaki fragment
Compartment: nucleoplasm
Catalysed by: DNA polymerase delta tetramer, DNA-directed DNA polymerase activity (EC 2.7.7.7)
Where:
  Processive complex = complex of DNA polymerase delta tetramer, RNA primer:DNA primer:origin duplex:PCNA homotrimer
  DNA polymerase delta tetramer = complex of Homologues of POLD1, Homologues of POLD2, Homologues of POLD3, Homologues of POLD4
  Homologues of POLD1 = any of LOC110736603, LOC110701270
  Homologues of POLD2 = any of AUR62012036, LOC110689238
  Homologues of POLD3 = any of LOC110737818, LOC110734031
  Homologues of POLD4 = any of LOC110736344, LOC110701015
  RNA primer:DNA primer:origin duplex:PCNA homotrimer = complex of RNA primer:origin duplex:DNA primer, PCNA homotrimer
  RNA primer:origin duplex:DNA primer = complex of DNA primer, RNA primer:origin duplex:DNA polymerase alpha:primase complex
  RNA primer:origin duplex:DNA polymerase alpha:primase complex = complex of RNA primer, origin of replication, DNA polymerase alpha:primase
  DNA polymerase alpha:primase = complex of Homologues of POLA1, Homologues of POLA2, AUR62005646, Ghost homologue of POLA4
  Homologues of POLA1 = any of LOC110718213, LOC110682319
  Homologues of POLA2 = any of LOC110710439, LOC110712536
  PCNA homotrimer = complex of 3 Homologues of PCNA
  Homologues of PCNA = any of LOC110683395
  Processive complex:Okazaki fragment = complex of Processive complex, Okazaki fragment
Follows, from another pathway: Formation of Processive complex
Leads to: step 2

2. Formation of Flap intermediate
Processive complex:Okazaki fragment => Processive complex:Okazaki fragment:Flap
Compartment: nucleoplasm
Where:
  Processive complex:Okazaki fragment:Flap = complex of Processive complex:Okazaki fragment, Flap
Leads to: step 3

3. Binding of RPA to the Flap
RPA-C + Processive complex:Okazaki fragment:Flap => Processive complex:Okazaki fragment:Flap:RPA heterotrimer
Compartment: nucleoplasm
Where:
  RPA-C = complex of LOC110704356, Ghost homologue of RPA1C, Ghost homologue of RPA2C
  Processive complex:Okazaki fragment:Flap:RPA heterotrimer = complex of Processive complex:Okazaki fragment:Flap, RPA-C

Participating genes (15): AUR62005646, AUR62012036, LOC110682319, LOC110683395, LOC110689238, LOC110701015, LOC110701270, LOC110704356, LOC110710439, LOC110712536, LOC110718213, LOC110734031, LOC110736344, LOC110736603, LOC110737818

Pathway: Lagging strand synthesis
Plant Reactome R-CQI-9675885

Parent pathway: DNA strand Elongation